One subsystem of 698961.3 (emmamglass/Gardnerella_Pangenome), a genome-scale metabolic model of Gardnerella bretellae: 8 reactions and 10 genes.
The model file names no subsystems; reactions are grouped by the subsystem or pathway that their identifiers have in BiGG, VMH, KEGG or MetaCyc, so a group may be only a fragment of its pathway.
The model names genes by KEGG entries, such as paf:PAM18_2040. These are probably homologs, not this organism's own genes.

1. N-Benzoylglycine amidohydrolase, EC 3.5.1.32
   Hippurate + H2O ⇌ Glycine + Benzoate  (cytosol)
   Genes: paf:PAM18_2040

2. 2-phenylacetamide amidohydrolase, EC 3.5.1.4
   2-Phenylacetamide + H2O + H+ ⇌ PACT + NH3  (cytosol)
   Genes: lagg:B0E33_10030 or vei:Veis_0353

3. Phenylacetate-Coa Ligase, EC 6.2.1.30
   ATP + CoA + PACT → Phenylacetyl-CoA + PPi + AMP + 2 H+  (cytosol)
   Genes: dba:Dbac_1405 or dwd:DSCW_47150

4. trans-Cinnamate,NADH:oxygen oxidoreductase (2,3-hydroxylating), EC 1.14.12.19
   (E)-Cinnamate + NADH + O2 + H+ → cis-3-(3-Carboxyethenyl)-3,5-cyclohexadiene-1,2-diol + NAD  (cytosol)
   Genes: siy:YG5714_0853

5. 3-phenylpropanoate,NADH:oxygen oxidoreductase (2,3-hydroxylating), EC 1.14.12.19
   Phenylpropanoate + NADH + O2 + H+ → cis-3-(3-carboxyethyl)-3,5-cyclohexadiene-1,2-diol + NAD  (cytosol)
   Genes: siy:YG5714_0853

6. Acetaldehyde Dehydrogenase (Acetylating), EC 1.2.1.10
   Acetaldehyde + NAD + CoA ⇌ NADH + Acetyl-CoA + H+  (cytosol)
   Genes: gva:HMPREF0424_0254

7. Phenylalanine Transaminase, EC 2.6.1.1, 2.6.1.5, 2.6.1.57
   L-Glutamate + Phenylpyruvate ⇌ 2-Oxoglutarate + L-Phenylalanine  (cytosol)
   Genes: gva:HMPREF0424_0235 or gva:HMPREF0424_1220

8. Phenylpyruvate keto-enol-isomerase, EC 5.3.2.1
   Phenylpyruvate ⇌ enol-Phenylpyruvate  (cytosol)
   Genes: tee:Tel_09965

Subsystem: Phenylalanine metabolism